Gut microbiome atlas model msp_0296: Reactions with no subsystem (part 2 of 3)
Organism: unclassified Roseburia (metagenomic species pangenome msp_0296)
453 reactions.

145. palmitoyl-glycerol-3-phosphate O-acyltransferase (rxn10202), EC 2.3.1.15
   Glycerol-3-phosphate + Palmitoyl-CoA → CoA + 1-hexadecanoyl-sn-glycerol 3-phosphate  (cytosol)

146. palmitoyl-1-acylglycerol-3-phosphate O-acyltransferase (rxn10211), EC 2.3.1.51
   Palmitoyl-CoA + 1-hexadecanoyl-sn-glycerol 3-phosphate → CoA + 1,2-dihexadecanoyl-sn-glycerol 3-phosphate  (cytosol)

147. isoheptadecanoyl-glycerol-3-phosphate O-acyltransferase (rxn10205), EC 2.3.1.15
   Glycerol-3-phosphate + fa11coa → CoA + 1-isoheptadecanoyl-sn-glycerol 3-phosphate  (cytosol)

148. isoheptadecanoyl-1-acylglycerol-3-phosphate O-acyltransferase (rxn10214), EC 2.3.1.51
   fa11coa + 1-isoheptadecanoyl-sn-glycerol 3-phosphate → CoA + 1,2-diisoheptadecanoyl-sn-glycerol 3-phosphate  (cytosol)

149. anteisoheptadecanoyl-glycerol-3-phosphate O-acyltransferase (rxn10206), EC 2.3.1.15
   Glycerol-3-phosphate + fa12coa → CoA + 1-anteisoheptadecanoyl-sn-glycerol 3-phosphate  (cytosol)

150. anteisoheptadecanoyl-1-acylglycerol-3-phosphate O-acyltransferase (rxn10215), EC 2.3.1.51
   fa12coa + 1-anteisoheptadecanoyl-sn-glycerol 3-phosphate → CoA + 1,2-dianteisoheptadecanoyl-sn-glycerol 3-phosphate  (cytosol)

151. isotetradecanoyl-glycerol-3-phosphate O-acyltransferase (rxn10207), EC 2.3.1.15
   Glycerol-3-phosphate + fa1coa → CoA + 1-isotetradecanoyl-sn-glycerol 3-phosphate  (cytosol)

152. isotetradecanoyl-1-acylglycerol-3-phosphate O-acyltransferase (rxn10216), EC 2.3.1.51
   fa1coa + 1-isotetradecanoyl-sn-glycerol 3-phosphate → CoA + 1,2-diisotetradecanoyl-sn-glycerol 3-phosphate  (cytosol)

153. isopentadecanoyl-glycerol-3-phosphate O-acyltransferase (rxn10208), EC 2.3.1.15
   Glycerol-3-phosphate + fa3coa → CoA + 1-isopentadecanoyl-sn-glycerol 3-phosphate  (cytosol)

154. isopentadecanoyl-1-acylglycerol-3-phosphate O-acyltransferase (rxn10217), EC 2.3.1.51
   fa3coa + 1-isopentadecanoyl-sn-glycerol 3-phosphate → CoA + 1,2-diisopentadecanoyl-sn-glycerol 3-phosphate  (cytosol)

155. anteisopentadecanoyl-glycerol-3-phosphate O-acyltransferase (rxn10209), EC 2.3.1.15
   Glycerol-3-phosphate + fa4coa → CoA + 1-anteisopentadecanoyl-sn-glycerol 3-phosphate  (cytosol)

156. anteisopentadecanoyl-1-acylglycerol-3-phosphate O-acyltransferase (rxn10218), EC 2.3.1.51
   fa4coa + 1-anteisopentadecanoyl-sn-glycerol 3-phosphate → CoA + 1,2-dianteisopentadecanoyl-sn-glycerol 3-phosphate  (cytosol)

157. isohexadecanoyl-glycerol-3-phosphate O-acyltransferase (rxn10210), EC 2.3.1.15
   Glycerol-3-phosphate + fa6coa → CoA + 1-isohexadecanoyl-sn-glycerol 3-phosphate  (cytosol)

158. isohexadecanoyl-1-acylglycerol-3-phosphate O-acyltransferase (rxn10219), EC 2.3.1.51
   fa6coa + 1-isohexadecanoyl-sn-glycerol 3-phosphate → CoA + 1,2-diisohexadecanoyl-sn-glycerol 3-phosphate  (cytosol)

159. fatty-acid-CoA ligase (octadecanoate transport via vectoral Co-A coupling) (rxn08454), EC 6.2.1.3
   ATP + CoA + H+ + ocdca → PPi + AMP + strcoa  (cytosol)

160. stearoyl-1-acylglycerol-3-phosphate O-acyltransferase (rxn10213), EC 2.3.1.51
   strcoa + 1-octadecanoyl-sn-glycerol 3-phosphate → CoA + 1,2-dioctadecanoyl-sn-glycerol 3-phosphate  (cytosol)

161. fatty-acid-CoA ligase (hexadecenoate transport via vectoral Co-A coupling) (rxn08453), EC 6.2.1.3
   ATP + CoA + H+ + hexadecenoate → PPi + AMP + Hexadecenoyl-CoA  (cytosol)

162. myristoyl-1-acylglycerol-3-phosphate O-acyltransferase (rxn10212), EC 2.3.1.51
   Myristoyl-CoA + 1-tetradecanoyl-sn-glycerol 3-phosphate → CoA + 1,2-ditetradecanoyl-sn-glycerol 3-phosphate  (cytosol)

163. fatty-acid-CoA ligase (octadecenoate transport via vectoral Co-A coupling) (rxn08455), EC 6.2.1.3
   ATP + CoA + H+ + octadecenoate → PPi + AMP + Octadecenoyl-CoA  (cytosol)

164. Lysophospholipase L1 (2-acylglycerophosphotidate, n-C14:1) (periplasm) (rxn08798), EC 3.1.1.5
   H2O + 1-tetradec-7-enoyl-sn-glycerol 3-phosphate → H+ + Glycerol-3-phosphate + tetradecenoate  (cytosol)

165. fatty-acid-CoA ligase (tetradecenoate transport via vectoral Co-A coupling) (rxn08451), EC 6.2.1.3
   ATP + CoA + H+ + tetradecenoate → PPi + AMP + Tetradecenoyl-CoA  (cytosol)

166. 1-tetradecanoyl-sn-glycerol 3-phosphate O-acyltransferase (n-C12:0) (rxn08083), EC 2.3.1.51
   Dodecanoyl-ACP + 1-dodecanoyl-sn-glycerol 3-phosphate → ACP + 1,2-didodecanoyl-sn-glycerol 3-phosphate  (cytosol)

167. Lysophospholipase L1 (2-acylglycerophosphotidate, n-C12:0) (periplasm) (rxn08796), EC 3.1.1.5
   H2O + 1-dodecanoyl-sn-glycerol 3-phosphate → H+ + Glycerol-3-phosphate + ddca  (cytosol)

168. fatty-acid-CoA ligase (dodecanoate transport via vectoral Co-A coupling) (rxn08449), EC 6.2.1.3
   ATP + CoA + H+ + ddca → PPi + AMP + Lauroyl-CoA  (cytosol)

169. Glycerone phosphate phosphohydrolase (alkaline optimum) (rxn00743), EC 3.1.3.1
   H2O + Glycerone-phosphate → Phosphate + H+ + Glycerone  (cytosol)

170. Dethiobiotin:sulfur sulfurtransferase (rxn00796), EC 2.8.1.6
   2 S + Dethiobiotin → BIOT + H2S  (cytosol)

171. Biotin:apo-[acetyl-CoA:carbondioxide ligase (ADP-forming)] ligase (rxn06726), EC 6.3.4.15
   ATP + H+ + BIOT + Apo-[acetyl-CoA carboxylase] → PPi + AMP + Holo-[acetyl-CoA carboxylase]  (cytosol)

172. protein N6-(octanoyl)lysine:sulfur sulfurtransferase (rxn07581), EC 2.8.1.8
   2 S-Adenosyl-L-methionine + 2 H2S + Protein N6-(octanoyl)lysine → 2 L-Methionine + 2 5'-Deoxyadenosine + Protein N6-(lipoyl)lysine  (cytosol)

173. Formate acetyltransferase-glycine (rxn06768), EC 1.97.1.4
   S-Adenosyl-L-methionine + Dihydroflavodoxin + [Formate C-acetyltransferase]-glycine ⇌ L-Methionine + 5'-Deoxyadenosine + Flavodoxin semiquinone + [Formate C-acetyltransferase]-glycin-2-yl radical  (cytosol)

174. L-methionine:thioredoxin-disulfide S-oxidoreductase (rxn07437), EC 1.8.4.11, 1.8.4.13
   H2O + L-Methionine + trdox ⇌ trdrd + L-Methionine (S)-S-oxide  (cytosol)

175. APSPTi (rxn05256), EC 1.8.4.10
   APS + trdrd → AMP + Sulfite + trdox  (cytosol)

176. peptide-L-methionine:thioredoxin-disulfide S-oxidoreductase (rxn06595), EC 1.8.4.11
   H2O + trdox + Peptide-L-methionine ⇌ trdrd + Peptide-L-methionine (S)-S-oxide  (cytosol)

177. cysteine synthase (Thiosulfate) (rxn05733), EC 4.2.99.8, 2.5.1.47, 2.5.1.49
   H2S2O3 + O-Acetyl-L-serine + trdrd → Acetate + Sulfite + L-Cysteine + trdox  (cytosol)

178. O-Acetylhomoserine succinate-lyase (adding cysteine) (rxn03382), EC 2.5.1.48
   Selenocysteine + O-Acetylhomoserine ⇌ Acetate + H+ + Selenocystathionine  (cytosol)

179. Selenocystathionine Lysteine-lyase (deaminating) (rxn03374), EC 4.4.1.1
   H2O + Selenocystathionine ⇌ NH3 + 2-Oxobutyrate + Selenocysteine  (cytosol)

180. O-Succinyl-L-homoserine succinate-lyase (adding cysteine) (rxn01816), EC 2.5.1.48, 4.2.99.9
   Succinate + Cystathionine ⇌ L-Cysteine + O-Succinyl-L-homoserine  (cytosol)

181. thiazole phosphate synthesis (xylulose 5-phosphate), yeast-specific (rxn09631)
   Glycine + H+ + L-Cysteine + D-Xylulose5-phosphate + O-Acetyl-L-homoserine → 3 H2O + CO2 + NH3 + Pyruvate + Acetate + GABA + 4-Methyl-5--2-phosphoethyl-thiazole  (cytosol)

182. peptide-methionine:thioredoxin-disulfide S-oxidoreductase (rxn07438), EC 1.8.4.12
   H2O + trdox + Peptide-L-methionine ⇌ trdrd + Peptide-L-methionine (R)-S-oxide  (cytosol)

183. 2'-Deoxyribonucleoside triphosphate:oxydized-thioredoxin (rxn06648), EC 1.17.4.2
   Ribonucleoside triphosphate + trdrd → H2O + 2'-Deoxyribonucleoside triphosphate + trdox  (cytosol)

184. sn-Glycero-3-phospho-1-inositol glycerophosphohydrolase (rxn00889), EC 3.1.4.44, 3.1.4.46
   H2O + sn-glycero-3-Phospho-1-inositol → Glycerol-3-phosphate + L-Inositol  (cytosol)

185. 5-Methyltetrahyfrofolate:(acceptor) oxidoreductase (rxn00909), EC 1.5.1.20, 1.7.99.5
   5-10-Methylenetetrahydrofolate + FADH2 ⇌ FAD + 5-Methyltetrahydrofolate  (cytosol)

186. S-(5-deoxy-D-ribos-5-yl)-L-homocysteine homocysteine-lyase (rxn00955), EC 4.4.1.21
   H2O + S-Ribosylhomocysteine → D-Ribose + Homocysteine  (cytosol)

187. citrate hydro-lyase (rxn00973), EC 4.2.1.3
   Citrate ⇌ Isocitrate  (cytosol)

188. Lactose 6-phosphate galactohydrolase (rxn01228), EC 3.2.1.23
   H2O + Lactose-6-phosphate → Phosphate + H+ + LACT  (cytosol)

189. Lactose galactohydrolase (rxn00816), EC 3.2.1.108, 3.2.1.23
   H2O + LACT → D-Glucose + Galactose  (cytosol)

190. aldose-1-epimerase (rxn08582), EC 5.1.3.3
   beta D-Galactose ⇌ Galactose  (cytosol)

191. butanoate:NAD+ delta2-oxidoreductase (rxn01237), EC 1.3.1.31
   NADH + H+ + 2-Butenoate → NAD + Butyrate  (cytosol)

192. Dihydrolipoamide:NAD+ oxidoreductase (rxn01241), EC 1.8.1.4
   NAD + Dihydrolipoamide ⇌ NADH + H+ + Lipoamide  (cytosol)

193. Isomaltose 6-alpha-D-glucanohydrolase (rxn01259), EC 3.2.1.10
   H2O + Brachiose → 2 D-Glucose  (cytosol)

194. 3-Hydroxy-2-methylpropanoate:NAD+ oxidoreductase (rxn01480), EC 1.1.1.31, 1.1.1.35
   NADH + H+ + 3-Oxo-2-methylpropanoate → NAD + 3-Hydroxyisobutyrate  (cytosol)

195. Pyrimidine-5'-nucleotide phosphoribo(deoxyribo)hydrolase (rxn01562), EC 3.2.2.10
   H2O + Pyrimidine 5'-nucleotide → 3 H+ + ribose-5-phosphate + Pyrimidine  (cytosol)

196. Pyrimidine-nucleoside:orthophosphate alpha-D-ribosyltransferase (rxn01650), EC 2.4.2.2
   Phosphate + N-D-Ribosylpyrimidine ⇌ Pyrimidine + Ribose 1-phosphate  (cytosol)

197. Purine nucleoside:orthophosphate ribosyltransferase (rxn01684), EC 2.4.2.1
   Phosphate + H+ + Nebularine ⇌ Purine + Ribose 1-phosphate  (cytosol)

198. ATP:streptomycin 3''-adenylyltransferase (rxn01594), EC 2.7.7.47
   ATP + Streptomycin → PPi + 3''-Adenylylstreptomycin  (cytosol)

199. Shikimate:NADP+ 5-oxidoreductase (rxn01741), EC 1.1.1.25
   NADPH + H+ + 5-Dehydroshikimate → NADP + Shikimate  (cytosol)

200. 2-Acyl-sn-glycero-3-phosphocholine acylhydrolase (rxn01982), EC 3.1.1.5
   H2O + 3-Lysolecithin → Carboxylic acid + H+ + Glycerophosphocholine  (cytosol)

201. (R)-10-Hydroxystearate 10-hydro-lyase (rxn02023), EC 4.2.1.53
   H2O + Oleate → (R)-10-Hydroxystearate  (cytosol)

202. D-O-Phosphoserine phosphohydrolase (rxn02046), EC 3.1.3.3
   H2O + D-O-Phosphoserine → Phosphate + H+ + D-Serine  (cytosol)

203. 2-Propyn-1-al:NAD+ oxidoreductase (rxn02106), EC 1.2.1.3
   H2O + NAD + 2-Propyn-1-al → NADH + 2 H+ + Propynoate  (cytosol)

204. dTDPglucose 4-epimerase (rxn02138), EC 5.1.3.2
   dTDPglucose ⇌ dTDP-galactose  (cytosol)

205. 2-Acetolactate methylmutase (rxn02187), EC 5.4.99.3, 1.1.1.86
   2-Oxo-3-hydroxyisovalerate → ALCTT  (cytosol)

206. (2R,3S)-2,3-dimethylmalate hydro-lyase (dimethylmaleate-forming) (rxn02203), EC 4.2.1.85
   (2R,3S)-2,3-Dimethylmalate ⇌ H2O + Dimethylmaleic acid  (cytosol)

207. Galactosylglycerol galactohydrolase (rxn02581), EC 3.2.1.23
   H2O + Galactosylglycerol → Glycerol + Galactose  (cytosol)

208. (S,S)-Butane-2,3-diol:NAD+ oxidoreductase (rxn02632), EC 1.1.1.76
   NAD + (S,S)-2,3-Butanediol ⇌ NADH + H+ + (S)-Acetoin  (cytosol)

209. N-Acetylmuramoyl-Ala amidohydrolase (rxn02875), EC 3.5.1.28
   H2O + N-Acetylmuramoyl-Ala ⇌ L-Alanine + N-Acetyl-D-muramoate  (cytosol)

210. N-Acetylmuramoyl-Ala amidohydrolase (rxn14346), EC 3.5.1.28
   H2O + N-Acetylmuramoyl-Ala ⇌ L-Alanine + N-Acetylmuramate  (cytosol)

211. Trihexosylceramide N-acetylhexosaminohydrolase (rxn02922), EC 3.2.1.52
   H2O + Globoside → N-Acetyl-D-chondrosamine + Trihexosylceramide  (cytosol)

212. 3-Phospho-D-erythronate hydro-lyase (rxn02936), EC 4.2.1.11
   3-Phospho-D-erythronate ⇌ H2O + Phosphoenol-4-deoxy-3-tetrulosonate  (cytosol)

213. (S)-4-Amino-5-oxopentanoate:NADP+ 5-oxidoreductase (rxn02990), EC 1.2.1.41
   NADP + Phosphate + L-Glutamate1-semialdehyde ⇌ NADPH + L-Glutamyl 1-phosphate  (cytosol)

214. Glycodeoxycholate amidohydrolase (rxn03094), EC 3.5.1.24
   H2O + Glycodeoxycholate ⇌ Glycine + Deoxycholate  (cytosol)

215. Taurodeoxycholate amidohydrolase (rxn03095), EC 3.5.1.24
   H2O + Taurodeoxycholate ⇌ Taurine + Deoxycholate  (cytosol)

216. 1-(1-Alkenyl)-sn-glycero-3-phosphocholine acylhydrolase (rxn03102), EC 3.1.1.5
   H2O + 1-Alkenylglycerophosphocholine → H+ + Glycerophosphocholine + Alkenate  (cytosol)

217. 3alpha,7alpha-Dihydroxy-5beta-cholestan-26-al:NAD+ oxidoreductase (rxn03106), EC 1.2.1.3
   H2O + NAD + 3alpha,7alpha-Dihydroxy-5beta-cholestan-26-al → NADH + 2 H+ + 3alpha,7alpha-Dihydroxy-5beta-cholestanate  (cytosol)

218. rxn03129, EC 1.3.99.-
   FADH2 + 3alpha,7alpha-Dihydroxy-5beta-cholest-24-enoyl-CoA → FAD + 3alpha,7alpha-Dihydroxy-5beta-cholestanoyl-CoA  (cytosol)

219. rxn03148, EC 1.3.99.-
   FADH2 + 3alpha,7alpha,12alpha-Trihydroxy-5beta-cholest-24-enoyl-CoA → FAD + 3alpha,7alpha,12alpha-Trihydroxy-5beta-cholestanoyl-CoA  (cytosol)

220. 4a-hydroxytetrahydrobiopterin hydro-lyase (rxn03236), EC 4.2.1.96
   4a-Hydroxytetrahydrobiopterin ⇌ H2O + Dihydrobiopterin  (cytosol)

221. ATP:L-methione S-adenosyltransferase (rxn03264), EC 2.5.1.6
   H2O + ATP + Selenomethionine ⇌ Phosphate + PPi + Se-Adenosylselenomethionine  (cytosol)

222. dTDP-6-deoxy-L-mannose:NADP+ 4-oxidoreductase (rxn03269), EC 1.1.1.133
   NADPH + H+ + GDP-4-oxo-L-rhamnose → NADP + GDP-L-rhamnose  (cytosol)

223. Se-Adenosylselenohomocysteine hydrolase (rxn03378), EC 3.3.1.1
   H2O + Se-Adenosylselenohomocysteine ⇌ Adenosine + Selenohomocysteine  (cytosol)

224. Bilirubin beta-diglucuronide glucuronosohydrolase (rxn03387), EC 3.2.1.31
   2 H2O + 4 H+ + Bilirubin-bisglucuronoside → 2 Glucuronate + D-Urobilinogen  (cytosol)

225. Bilirubin beta-diglucuronide glucuronosohydrolase (rxn11641), EC 1.-.-.-, 3.2.1.31
   2 H2O + 6 H+ + Bilirubin-bisglucuronoside + Donor ⇌ 2 Glucuronate + D-Urobilinogen + Oxidized donor  (cytosol)

226. Undecaprenyl-diphospho-N-acetylmuramoyl-(N-acetylglucosamine)- (rxn03409), EC 6.3.1.2
   ATP + NH3 + Undecaprenyl-diphospho-N-acetylmuramoyl--N-acetylglucosamine-L-ala-D-glu-meso-2-6-diaminopimeloyl-D-ala-D-ala → ADP + Phosphate + H+ + Undecaprenyl-diphospho-N-acetylmuramoyl-(N-acetylglucosamine)-L-alanyl-D-glutaminyl-meso-2,6-diaminopimeloyl-D-alanyl-D-alanine  (cytosol)

227. Gal-beta1->3GalNAc-beta1->4Gal-beta1->4Glc-beta1->1'Cer (rxn03462), EC 3.2.1.23
   H2O + GA1 → Galactose + GA2  (cytosol)

228. beta-D-Galactosyl-1,4-beta-D-glucosylceramide (rxn02495), EC 3.2.1.52
   H2O + GA2 → N-Acetyl-D-chondrosamine + LacCer  (cytosol)

229. ADPglucose:sn-glycerol-3-phosphate 2-beta-D-glucosyltransferase (rxn03553), EC 1.2.1.3
   H2O + 3-Chloroallyl aldehyde → 3 H+ + cis-3-Chloroacrylic acid  (cytosol)

230. 2-Hydroxy-5-methyl-cis,cis-muconic semialdehyde formylhydrolase (rxn03608), EC 3.7.1.9
   H2O + 2-Hydroxy-5-methyl-cis,cis-muconic semialdehyde → Formate + H+ + 2-Oxohex-trans-4-enoate  (cytosol)

231. Formyl-L-methionyl peptide amidohydrolase (rxn06947), EC 3.5.1.88
   H2O + Formyl-L-methionyl peptide ⇌ Formate + H+ + Methionyl peptide  (cytosol)

232. trans-hexaprenyltranstransferase (rxn03891), EC 2.5.1.30
   Isopentenyldiphosphate + all-trans-Hexaprenyl diphosphate → PPi + all-trans-Heptaprenyl diphosphate  (cytosol)

233. nitric oxide, NAD(P)H2:oxygen oxidoreductase (rxn03990), EC 1.14.12.17
   NADH + 2 O2 + 2 NO → NAD + H+ + 2 Nitrate  (cytosol)

234. nitric oxide, NADPH2:oxygen oxidoreductase (rxn03991), EC 1.14.12.17
   NADPH + 2 O2 + 2 NO → NADP + H+ + 2 Nitrate  (cytosol)

235. ferreirin:NADP+ oxidoreductase (rxn04418), EC 1.3.1.45
   NADPH + H+ + Dehydroferreirin ⇌ NADP + Ferreirin  (cytosol)

236. rxn04866, EC 1.1.1.271
   NADPH + H+ + GDP-4-keto-6-L-deoxygalactose → NADP + GDP-L-fucose  (cytosol)

237. di-trans,poly-cis-decaprenyl-diphosphate:isopentenyl-diphosphate (rxn05030), EC 2.5.1.31
   Isopentenyldiphosphate + all trans Decaprenyl diphosphate → PPi + Bactoprenyl diphosphate  (cytosol)

238. murein polymerizing transglycosylase 2 (three linked units) (rxn08958)
   Undecaprenyl-diphospho-N-acetylmuramoyl--N-acetylglucosamine-L-ala-D-glu-meso-2-6-diaminopimeloyl-D-ala-D-ala + two linked disacharide pentapeptide murein units (uncrosslinked, middle of chain) ⇌ Bactoprenyl diphosphate + three linked disacharide pentapeptide murein units (uncrosslinked, middle of chain)  (cytosol)

239. murein crosslinking transpeptidase 1A:(A2pm->D-ala) (periplasm) (rxn08889)
   three linked disacharide pentapeptide murein units (uncrosslinked, middle of chain) ⇌ 2 D-Alanine + three disacharide linked murein units (pentapeptide crosslinked tetrapeptide (A2pm->D-ala) tetrapeptide corsslinked tetrapeptide (A2pm->D-ala)) (middle of chain)  (cytosol)

240. murein D,D-carboxypeptidase (murein5px4p) (periplasm) (rxn08890), EC 3.4.16.4
   H2O + two disacharide linked murein units, pentapeptide crosslinked tetrapeptide (A2pm->D-ala) (middle of chain) ⇌ D-Alanine + two disacharide linked murein units, tetrapeptide corsslinked tetrapeptide (A2pm->D-ala) (middle of chain)  (cytosol)

241. murein D,D-carboxypeptidase (murein5px4px4p) (periplasm) (rxn08891), EC 3.4.16.4
   H2O + three disacharide linked murein units (pentapeptide crosslinked tetrapeptide (A2pm->D-ala) tetrapeptide corsslinked tetrapeptide (A2pm->D-ala)) (middle of chain) ⇌ D-Alanine + three disacharide linked murein units (tetrapeptide crosslinked tetrapeptide (A2pm->D-ala) & tetrapeptide corsslinked tetrapeptide (A2pm->D-ala)) (middle of chain)  (cytosol)

242. murein D,D-carboxypeptidase (murein5p5p) (periplasm) (rxn08892), EC 3.4.16.4
   H2O + two linked disacharide pentapeptide murein units (uncrosslinked, middle of chain) ⇌ D-Alanine + two linked disacharide pentapeptide and tetrapeptide murein units (uncrosslinked, middle of chain)  (cytosol)

243. murein D,D-carboxypeptidase (murein5p4p) (periplasm) (rxn08893), EC 3.4.16.4
   H2O + two linked disacharide pentapeptide and tetrapeptide murein units (uncrosslinked, middle of chain) ⇌ D-Alanine + two linked disacharide tetrapeptide murein units (uncrosslinked, middle of chain)  (cytosol)

244. murein D,D-carboxypeptidase (murein5p3p) (periplasm) (rxn08894), EC 3.4.16.4
   H2O + two linked disacharide pentapeptide and tripeptide murein units (uncrosslinked, middle of chain) ⇌ D-Alanine + two linked disacharide tetrapeptide and tripeptide murein units (uncrosslinked, middle of chain)  (cytosol)

245. murein L,D-carboxypeptidase (murein4p3p) (periplasm) (rxn08929), EC 3.4.17.13
   H2O + two linked disacharide tetrapeptide and tripeptide murein units (uncrosslinked, middle of chain) ⇌ D-Alanine + two linked disacharide tripeptide murein units (uncrosslinked, middle of chain)  (cytosol)

246. murein D,D-endopeptidase (murein5px4p) (periplasm) (rxn08897)
   H2O + two disacharide linked murein units, pentapeptide crosslinked tetrapeptide (A2pm->D-ala) (middle of chain) ⇌ two linked disacharide pentapeptide and tetrapeptide murein units (uncrosslinked, middle of chain)  (cytosol)

247. 5'-ribonucleotide phosphohydrolase (rxn05050), EC 3.1.3.5
   H2O + 5'-Ribonucleotide → Phosphate + H+ + Ribonucleoside  (cytosol)

248. FACOAL140(ISO) (rxn05247), EC 6.2.1.3
   ATP + CoA + H+ + fa1 → PPi + AMP + fa1coa  (cytosol)

249. FACOAL150(anteiso) (rxn05248), EC 6.2.1.3
   ATP + CoA + H+ + fa4 → PPi + AMP + fa4coa  (cytosol)

250. FACOAL150(ISO) (rxn05249), EC 6.2.1.3
   ATP + CoA + H+ + fa3 → PPi + AMP + fa3coa  (cytosol)

251. FACOAL160(ISO) (rxn05250), EC 6.2.1.3
   ATP + CoA + H+ + fa6 → PPi + AMP + fa6coa  (cytosol)

252. FACOAL170(anteiso) (rxn05251), EC 6.2.1.3
   ATP + CoA + H+ + fa12 → PPi + AMP + fa12coa  (cytosol)

253. FACOAL170(ISO) (rxn05252), EC 6.2.1.3
   ATP + CoA + H+ + fa11 → PPi + AMP + fa11coa  (cytosol)

254. Chloride:hydrogen-peroxide oxidoreductase (rxn05762), EC 1.11.1.10
   H2O2 + 2 Cl- + 2 RH ⇌ 2 H2O + 2 RCl  (cytosol)

255. rxn05778, EC 1.4.1.1, 1.4.1.2, 1.4.1.3, 1.4.1.4, 1.4.1.5, 1.4.1.7, 1.4.1.8, 1.4.1.9, 1.4.1.10, 1.4.1.12, 1.4.1.15, 1.4.1.19, 1.4.1.20
   NADH + NH3 + 2-Oxo acid → H2O + NAD + alpha-Amino acid  (cytosol)

256. rxn05779, EC 1.4.1.1, 1.4.1.2, 1.4.1.3, 1.4.1.4, 1.4.1.5, 1.4.1.7, 1.4.1.8, 1.4.1.9, 1.4.1.10, 1.4.1.12, 1.4.1.15, 1.4.1.19, 1.4.1.20
   NADPH + NH3 + 2-Oxo acid → H2O + NADP + alpha-Amino acid  (cytosol)

257. Orthophosphoric-monoester phosphohydrolase (alkaline optimum) (rxn05874), EC 3.1.3.1, 3.1.3.2
   H2O + Phosphate monoester → Phosphate + Alcohol + H+  (cytosol)

258. Dethiobiotin:sulfur sulfurtransferase (rxn05927), EC 2.8.1.6
   2 S-Adenosyl-L-methionine + S + Dethiobiotin → 2 L-Methionine + BIOT + 2 5'-Deoxyadenosine  (cytosol)

259. L-Histidinal:NAD+ oxidoreductase (rxn05934), EC 1.1.1.23
   2 NADH + H+ + L-Histidine → H2O + 2 NAD + L-Histidinal  (cytosol)

260. 2-Lysophosphatidylcholine acylhydrolase (rxn05962), EC 3.1.1.5
   2 H2O + Lecithin → 2 Carboxylic acid + 2 H+ + Glycerophosphocholine  (cytosol)

261. triacylglycerol acylhydrolase (rxn05990), EC 3.1.1.3, 3.1.1.34, 3.1.1.79
   H2O + Triglyceride → Carboxylic acid + H+ + 1,2-Diacyl-sn-glycerol  (cytosol)

262. 1,2-Diacyl-sn-glycerol acylhydrolase (rxn06218), EC 3.1.1.3
   H2O + 1,2-Diacyl-sn-glycerol → Carboxylic acid + H+ + 2-Glyceride  (cytosol)

263. acyl-[acyl-carrier-protein]:NAD+ oxidoreductase (rxn05994), EC 1.3.1.9
   NADH + H+ + trans-2,3-Dehydroacyl-[acyl-carrier protein] → NAD + Acyl-[acyl-carrier protein]  (cytosol)

264. RCH2NH2:oxygen oxidoreductase(deaminating)(flavin-containing) (rxn06056), EC 1.4.3.4, 1.4.3.6, 1.4.3.21
   H2O + O2 + H+ + RCH2NH2 → NH3 + H2O2 + RCHO  (cytosol)

265. Aldehyde:NAD+ oxidoreductase (rxn05853), EC 1.2.1.3
   H2O + NAD + RCHO → NADH + Carboxylic acid + 2 H+  (cytosol)

266. NADH:ubiquinone oxidoreductase (rxn06108), EC 1.6.5.3
   NADH + H+ + Q → NAD + QH2  (cytosol)

267. 1-Haloalkane halidohydrolase (rxn06155), EC 3.8.1.5
   H2O + 1-Haloalkane ⇌ H+ + 1-Alcohol + Halide  (cytosol)

268. (S)-2-haloacid halidohydrolase (rxn06500), EC 3.8.1.2, 3.8.1.10
   H2O + (S)-2-Haloacid ⇌ 2 H+ + Halide + (R)-2-Hydroxyacid  (cytosol)

269. Protein-tyrosine-phosphate phosphohydrolase (rxn06182), EC 3.1.3.48
   H2O + Protein tyrosine phosphate → Phosphate + H+ + Protein tyrosine  (cytosol)

270. Protein glutamine amidohydrolase (rxn06194), EC 3.5.1.44
   H2O + Protein glutamine → NH3 + Protein glutamate  (cytosol)

271. rxn06285, EC 2.1.1.72
   S-Adenosyl-L-methionine + DNA adenine → S-Adenosyl-homocysteine + H+ + DNA 6-methylaminopurine  (cytosol)

272. S-Adenosyl-L-methionine:DNA-cytosine N-methyltransferase (rxn06293), EC 2.1.1.113
   S-Adenosyl-L-methionine + DNA cytosine → S-Adenosyl-homocysteine + H+ + DNA N4-methylcytosine  (cytosol)

273. tRNA-uridine uracilmutase (rxn06298), EC 5.4.99.12
   tRNA uridine → tRNA pseudouridine  (cytosol)

274. alpha-L-fucoside fucohydrolase (rxn06328), EC 3.2.1.51
   H2O + alpha-L-Fucoside → Alcohol + L-Fucose  (cytosol)

275. (3R)-3-Hydroxyacyl-CoA hydro-lyase (rxn06347), EC 4.2.1.17
   (R)-3-Hydroxyacyl-CoA ⇌ H2O + cis-2,3-Dehydroacyl-CoA  (cytosol)

276. tRNA-guanine:queuine tRNA-ribosyltransferase (rxn06485), EC 2.4.2.29
   Base Q + tRNA guanine → H+ + Guanine + tRNA queuine  (cytosol)

277. Monoamide of a dicarboxylic acid amidohydrolase (rxn06489), EC 3.5.1.3
   H2O + Monoamide of a dicarboxylic acid → NH3 + Dicarboxylate  (cytosol)

278. S-(2-Hydroxyacyl)glutathione hydrolase (rxn06584), EC 3.1.2.6
   H2O + S-(2-Hydroxyacyl)glutathione → GSH + 2-Hydroxy carboxylate  (cytosol)

279. arsenate reductase (rxn08171), EC 1.20.4.1
   2 GSH + 2 H+ + Arsenate ⇌ H2O + Oxidized glutathione + Arsenite  (cytosol)

280. Aminoacyl-tRNA aminoacylhydrolase (rxn06624), EC 3.1.1.29
   H2O + N-Substituted aminoacyl-tRNA → H+ + tRNA + N-Substituted amino acid  (cytosol)

281. biotin-carboxyl-carrier-protein:carbon-dioxide ligase (ADP-forming) (rxn06672), EC 6.3.4.14
   ATP + H2CO3 + Holo-[carboxylase] ⇌ ADP + Phosphate + H+ + Carboxybiotin-carboxyl-carrier protein  (cytosol)

282. D-Galactosyl-N-acetyl-D-galactosaminyl-(N-acetylneuraminyl)-D- (rxn06751), EC 3.2.1.23
   H2O + GM1 → Galactose + GM2  (cytosol)

283. Cyanoglycoside glucohydrolase (rxn06823), EC 3.2.1.21
   H2O + Cyanoglycoside → D-Glucose + Cyanohydrin  (cytosol)

284. UDP-glucose:1,2-diacyl-3-O-(alpha-D-glucopyranosyl)-sn-glycerol (rxn06869), EC 2.4.1.208
   UDP-glucose + 1,2-Diacyl-3-O-(alpha-D-glucopyranosyl)-sn-glycerol ⇌ UDP + Glcalpha1->2Glcalpha1->3acyl2Gro  (cytosol)

285. rubredoxin:superoxide oxidoreductase (rxn06958), EC 1.15.1.2
   2 H+ + O2- + Reduced rubredoxin ⇌ H2O2 + Oxidized rubredoxin  (cytosol)

286. rxn07056, EC 3.5.1.1, 3.5.1.2, 3.5.1.3, 3.5.1.4, 3.5.1.5, 3.5.1.6, 3.5.1.12, 3.5.1.19, 3.5.1.20, 3.5.1.29, 3.5.1.30, 3.5.1.35, 3.5.1.38, 3.5.1.42, 3.5.1.43, 3.5.1.44
   H2O + Amide → NH3 + Carboxylic acid  (cytosol)

287. rxn07059, EC 3.5.3.5, 3.5.3.6, 3.5.3.9, 3.5.3.12, 3.5.3.13
   NH3 + Amide → H2O + H+ + Amidines  (cytosol)

288. NADH:quinone oxidoreductase (rxn07251), EC 1.6.5.2
   NADH + H+ + Chinone → NAD + Quinol  (cytosol)

289. rxn07846, EC 4.6.1.-
   2 GTP ⇌ 2 PPi + cdiGMP  (cytosol)

290. 3-oxoacyl-[acyl-carrier-protein] reductase (n-C12:1) (rxn07987), EC 1.1.1.100
   NADPH + H+ + 3-oxo-cis-dodec-5-enoyl-[acyl-carrier protein] → NADP + (R)-3-hydroxy-cis-dodec-5-enoyl-[acyl-carrier protein]  (cytosol)

291. 3-oxoacyl-[acyl-carrier-protein] reductase (n-C14:1) (rxn07989), EC 1.1.1.100
   NADPH + H+ + 3-oxo-cis-myristol-7-eoyl-[acyl-carrier protein] → NADP + (R)-3-hydroxy-cis-myristol-7-eoyl-[acyl-carrier protein]  (cytosol)

292. 3-oxoacyl-[acyl-carrier-protein] reductase (n-C16:1) (rxn07991), EC 1.1.1.100
   NADPH + H+ + 3-oxo-cis-palm-9-eoyl-[acyl-carrier protein] → NADP + (R)-3-hydroxy-cis-palm-9-eoyl-[acyl-carrier protein]  (cytosol)

293. 3-oxoacyl-[acyl-carrier-protein] reductase (n-C18:0) (rxn07992), EC 1.1.1.100
   NADPH + H+ + 3-Oxooctadecanoyl-[acyl-carrier protein] → NADP + R-3-Hydroxyoctadecanoyl-acyl-carrierprotein-  (cytosol)

294. 3-oxoacyl-[acyl-carrier-protein] reductase (n-C18:1) (rxn07993), EC 1.1.1.100
   NADPH + H+ + 3-oxo-cis-vacc-11-enoyl-[acyl-carrier protein] → NADP + (R)-3-hydroxy-cis-vacc-11-enoyl-[acyl-carrier protein]  (cytosol)

295. 3-oxoacyl-[acyl-carrier-protein] reductase (n-C4:0) (rxn07994), EC 1.1.1.100
   NADPH + H+ + Acetoacetyl-ACP → NADP + (R)-3-Hydroxyacyl-[acyl-carrier protein]  (cytosol)

296. Arbutin 6-phosphate glucohydrolase (rxn08025), EC 3.2.1.86
   H2O + Arbutin-6P → D-glucose-6-phosphate + Quinol  (cytosol)

297. Biotin synthase (rxn08180), EC 2.8.1.6
   S-Adenosyl-L-methionine + S + Dethiobiotin → L-Methionine + H+ + BIOT + 5'-Deoxyadenosine  (cytosol)

298. diacylglycerol kinase (n-C12:0) (rxn08294), EC 2.7.1.107
   ATP + 1,2-Diacyl-sn-glycerol didodecanoyl → ADP + 1,2-didodecanoyl-sn-glycerol 3-phosphate  (cytosol)

299. diacylglycerol kinase (n-C14:0) (rxn08295), EC 2.7.1.107
   ATP + 1,2-Diacyl-sn-glycerol ditetradecanoyl → ADP + 1,2-ditetradecanoyl-sn-glycerol 3-phosphate  (cytosol)

300. diacylglycerol kinase (n-C14:1) (rxn08296), EC 2.7.1.107
   ATP + 1,2-Diacyl-sn-glycerol ditetradec-7-enoyl → ADP + 1,2-ditetradec-7-enoyl-sn-glycerol 3-phosphate  (cytosol)